Pathway: Acarbose and validamycin biosynthesis - Atlantibacter hermannii
KEGG pathway ahn00525
Organism: Atlantibacter hermannii (Prokaryotes > Bacteria > Enterobacteria > Atlantibacter)
Genes are placed on KEGG's reference pathway by orthology. The organism may not use every step.
Class: Metabolism > Biosynthesis of other secondary metabolites

Reactions
D-Glucose 1-phosphate => dTDP-glucose. dTTP + D-Glucose 1-phosphate <=> Diphosphate + dTDP-glucose (R02328, EC 2.7.7.24). Catalysed by glucose-1-phosphate thymidylyltransferase: rffH (NCTC12129_04765).
dTDP-glucose => dTDP-4-oxo-6-deoxy-D-glucose. dTDP-glucose <=> dTDP-4-oxo-6-deoxy-D-glucose + H2O (R06513, EC 4.2.1.46). Catalysed by dTDP-glucose 4,6-dehydratase: rffG (NCTC12129_04766).

Compounds on the reference map, across all species
D-Glucose 1-phosphate; dTDP-glucose; dTDP-4-amino-4,6-dideoxy-D-glucose; Acarbose; dTDP-4-oxo-6-deoxy-D-glucose; Validamycin A; 2-epi-5-epi-Valiolone; 2-epi-5-epi-Valiolone 7-phosphate; 5-epi-Valiolone 7-phosphate; 5-epi-Valiolone; 2-Keto-5-epi-valiolone; Valienone; Valienone 7-phosphate; Salbostatin; Cetoniacytone A; Validoxylamine A; alpha-D-Sedoheptulopyranose 7-phosphate; Acarbose 7IV-phosphate; 5-epi-Valiolol 7-phosphate; 1-epi-Valienol 7-phosphate; 1,7-Diphospho-1-epi-valienol; NDP-1-epi-valienol 7-phosphate; dTDP-acarviose-7-phosphate; 1-epi-Valienol 1-phosphate; NDP-1-epi-valienol; Salbostatin 6'-phosphate; Validamine 7-phosphate; Validone 7-phosphate; Validoxylamine A 7'-phosphate; 2-Amino-5-epi-valiolone; 2-Aminovalienone; Cetoniacytone B; Validamycin B; Valienol 1-phosphate; GDP-valienol; Valienol 7-phosphate

Related pathways
Pentose phosphate pathway; Amino sugar and nucleotide sugar metabolism
